# Phosphotransferase system (PTS) - Blastomonas sp. RAC04
KEGG pathway blas02060
Organism: Blastomonas sp. RAC04 (Prokaryotes > Bacteria > Alphaproteobacteria > Blastomonas)
The steps and any description are KEGG's general ones. This genome's genes are matched to them by orthology.
Class: Environmental Information Processing > Membrane transport

Interactions and regulation (reference wiring, genes placed by orthology)
  Key: -> activation, -| inhibition, => induced expression, =| repressed expression, --- binding, -+- dissociation, ..> indirect effect, -/- lost interaction, ... state change.
  BSY18_1593 [ptsH] -> BSY18_1594 [manXa] (phosphorylation)
  BSY18_1594 [manXa] is linked to D-Mannose 6-phosphate (relation type not given)
  D-Mannose is linked to BSY18_1594 [manXa] (relation type not given)
  Nitrogen is linked to BSY18_2995 [ptsN] (relation type not given)

Genes
  BSY18_1593: phosphocarrier, HPr family protein [K02784]
  BSY18_1594: PTS system fructose IIA component family protein [K02793; EC 2.7.1.191]
  ptsP (BSY18_498): phosphoenolpyruvate-protein phosphotransferase [K08484; EC 2.7.3.9]
  BSY18_2995: phosphoenolpyruvate-dependent sugar phosphotransferase system, EIIA 2 family protein [K02806; EC 2.7.1.-]
